Transport, Outer Membrane in Novosphingobium malaysiense MUSC 273
Subsystem of EMBL GEMs Novosphingobium malaysiense MUSC 273, a genome-scale metabolic model of Novosphingobium malaysiense MUSC 273. It holds 27 reactions and 6 genes.
The model file names no subsystems; reactions are grouped by the subsystem or pathway that their identifiers have in BiGG, VMH, KEGG or MetaCyc, so a group may be only a fragment of its pathway.

- 3-Methylbutanoic acid [extracellular space] <-> 3-Methylbutanoic acid [periplasm]. 3-methylbutanoic acid transport via diffusion (extracellular to periplasm), encoded by WP_039280435.1.
- 4-Hydroxybenzoate [extracellular space] <-> 4-Hydroxybenzoate [periplasm]. 4-Hydroxybenzoate transport (extracellular), encoded by WP_039280435.1.
- Adenosine [extracellular space] <-> Adenosine [periplasm]. Adenosine transport via diffusion (extracellular to periplasm), no gene assigned.
- Benzyl alcohol [periplasm] <-> Benzyl alcohol [extracellular space]. Benzyl alcohol transport via diffusion (extraorganism to periplasm), encoded by WP_039280435.1.
- Benzoate [extracellular space] <-> Benzoate [periplasm]. Benzoate transport via diffusion (extracellular to periplasm), encoded by WP_039280435.1.
- Deoxycytidine [extracellular space] <-> Deoxycytidine [periplasm]. Deoxycytidine transport via diffusion (extracellular to periplasm), no gene assigned.
- Dodecanoate (n-C12:0) [extracellular space] -> Dodecanoate (n-C12:0) [periplasm]. Fatty acid (dodecanoate) transport via facilitated irreversible diffusion (extracellular to periplasm), encoded by WP_039279225.1.
- Fe-enterobactin [extracellular space] + H+ [periplasm] -> H+ [cytosol] + Fe-enterobactin [periplasm]. Fe-enterobactin transport via ton system (extracellular), no gene assigned.
- Guanine [extracellular space] <-> Guanine [periplasm]. Guanine transport via diffusion (extracellular to periplasm), encoded by WP_039280435.1.
- Hexadecanoate (n-C16:0) [extracellular space] -> Hexadecanoate (n-C16:0) [periplasm]. Hexadecanoate transport via facilitated irreversible diffusion (extracellular to periplasm), encoded by WP_039279225.1.
- Hexadecenoate (n-C16:1) [extracellular space] -> Hexadecenoate (n-C16:1) [periplasm]. Hexadecenoate transport via facilitated irreversible diffusion (extracellular to periplasm), encoded by WP_039279225.1.
- 4-Hydroxyphenylacetate [extracellular space] <-> 4-Hydroxyphenylacetate [periplasm]. 4-hydroxyphenylacetate transport via diffusion (extracellular to periplasm), encoded by WP_039278694.1.
- Isobutyrate [extracellular space] <-> Isobutyrate [periplasm]. Isobutyrate transport via diffusion (extracellular to periplasm), encoded by WP_039280435.1.
- Inosine [extracellular space] <-> Inosine [periplasm]. Inosine transport via diffusion (extracellular to periplasm), no gene assigned.
- Octadecanoate (n-C18:0) [extracellular space] -> Octadecanoate (n-C18:0) [periplasm]. Octadecanoate transport via facilitated irreversible diffusion (extracellular to periplasm), encoded by WP_039279225.1.
- Octadecenoate (n-C18:1) [extracellular space] -> Octadecenoate (n-C18:1) [periplasm]. Octadecenoate (n-C18:1) transport via facilitated irreversible diffusion (extracellular to periplasm), encoded by WP_039279225.1.
- Oxalate [extracellular space] <-> Oxalate [periplasm]. Oxalate:Formate antiporter (extracellular to periplasm), encoded by WP_039280435.1.
- P-methyltoluene [extracellular space] <-> P-methyltoluene [periplasm]. P Xylt1, no gene assigned.
- H+ [periplasm] + Salmochelin-S4-Fe-III [extracellular space] -> H+ [cytosol] + Salmochelin-S4-Fe-III [periplasm]. Salmochelin S4 Fe III transport via ton system extracellular, no gene assigned.
- Toluene [extracellular space] <-> Toluene [periplasm]. Toluene  outer membrane porin transport, encoded by WP_039280435.1.
- Tetradecanoate (n-C14:0) [extracellular space] -> Tetradecanoate (n-C14:0) [periplasm]. Tetradecanoate transport via facilitated irreversible diffusion (extracellular to periplasm), encoded by WP_039279225.1.
- Tetradecenoate (n-C14:1) [extracellular space] -> Tetradecenoate (n-C14:1) [periplasm]. Tetradecenoate transport via facilitated irreversible diffusion (extracellular to periplasm), encoded by WP_039279225.1.
- Uridine [extracellular space] <-> Uridine [periplasm]. Uridine transport via diffusion (extracellular to periplasm), no gene assigned.
- Novobiocin [extracellular space] <-> Novobiocin [periplasm]. Novobiocin transport via diffusion (extracellular to periplasm), spontaneous (no gene).
- H+ [periplasm] + Novobiocin [periplasm] -> H+ [cytosol] + Novobiocin [extracellular space]. Novobiocin transport via TolC system, encoded by WP_039283176.1 and WP_039288734.1 and WP_052223317.1.
- Rifampin [extracellular space] <-> Rifampin [periplasm]. Rifampin transport via diffusion (extracellular to periplasm), spontaneous (no gene).
- H+ [periplasm] + Rifampin [periplasm] -> H+ [cytosol] + Rifampin [extracellular space]. Rifampin transport via TolC system, encoded by WP_039283176.1 and WP_039288734.1 and WP_052223317.1.

Genes: WP_039280435.1, WP_039279225.1, WP_039278694.1, WP_039283176.1, WP_039288734.1, WP_052223317.1